One subsystem of EMBL GEMs Desulfovibrio desulfuricans ND132, a genome-scale metabolic model of Desulfovibrio desulfuricans ND132: 5 reactions and 6 genes.
The model file names no subsystems; reactions are grouped by the subsystem or pathway that their identifiers have in BiGG, VMH, KEGG or MetaCyc, so a group may be only a fragment of its pathway.

- Acetyl-CoA + Glyoxylate + H2O → CoA + H+ + L-Malate in the cytosol. Malate synthase (EC 2.3.3.9), encoded by WP_014320807.1.
- L-Malate + NAD+ → CO2 + NADH + Pyruvate in the cytosol. Malic enzyme (NAD) (EC 1.1.1.39), encoded by WP_014322487.1.
- L-Malate + NADP+ → CO2 + NADPH + Pyruvate in the cytosol. Malic enzyme (NADP) (EC 1.1.1.40), encoded by WP_014322487.1 or WP_014323503.1.
- H2O + Diphosphate → H+ + 2 Phosphate in the cytosol. Inorganic diphosphatase (EC 3.6.1.1), encoded by WP_014320995.1 or WP_014321178.1 or WP_014323378.1.
- H2O + Inorganic triphosphate → H+ + Phosphate + Diphosphate in the cytosol. Inorganic triphosphatase (EC 3.6.1.25), encoded by WP_014320995.1.

Genes: WP_014320807.1, WP_014322487.1, WP_014323503.1, WP_014320995.1, WP_014321178.1, WP_014323378.1

Subsystem: Anaplerotic Reactions